MapMan bin: Coenzyme metabolism > chlorophyll metabolism > chlorophyll catabolism > PAO-phyllobilin pathway > pheophorbide a oxygenase (PAO)
Species: Utricularia gibba
Database: MapMan bin assignment (PLAZA 5.0)
Identifier: 7.13.2.5.3
Parent bin: Coenzyme metabolism > chlorophyll metabolism > chlorophyll catabolism > PAO-phyllobilin pathway

Genes assigned to this bin (2):
- unitig_0.g1496
- unitig_747.g21970
